# 18 > 4 > 1 > 37

Organism: Solanum tuberosum
Source: MapMan bin assignment (Mercator4 v7, UniTato)

Genes assigned to this bin (3):
- Soltu.DM.03G031770
- Soltu.DM.03G016310
- Soltu.DM.01G032810

Identifier: 18.4.1.37
Parent bin: Protein modification > phosphorylation > TKL protein kinase activities
